N-acetylmuramate degradation in Streptomyces turgidiscabies Car8

Class: Amino-sugar metabolism. Proteins placed by automatic annotation (unreviewed entries).

Member: N-acetylmuramic acid 6-phosphate etherase (EC 4.2.1.126). Genes: murQ (STRTUCAR8_06131, L7EV15)
  N-acetyl-D-muramate 6-phosphate + H2O = N-acetyl-D-glucosamine 6-phosphate + (R)-lactate [RHEA:26410]
